Glycerol degradation I

Organism: Brassica napus
Source: Plant Reactome R-BNA-1119321; GO: glycerol catabolic process (GO:0019563)

Inferred computationally, by protein orthology, from the curated rice pathway; names of forms and residue numbers follow that pathway's proteins.

Parent pathway: Carbohydrate metabolism

Steps in order:

Step 1: Glycerol kinase
ATP + Glycerol => ADP + G3P
Location: cytosol
Enzyme or catalyst: glycerol kinase, glycerol kinase activity (EC 2.7.1.30)
Where:
  G3P = sn-glycerol 3-phosphate(2-)
  glycerol kinase = any of Homologues of FGGY family of carbohydrate kinases (LOC_OS04G55410), Homologues of FGGY family of carbohydrate kinases (LOC_OS02G08130)
  Homologues of FGGY family of carbohydrate kinases (LOC_OS04G55410) = any of LOC106354846, LOC106353368, LOC125576413, GSBRNA2T00030166001, LOC106376655, GSBRNA2T00064232001
  Homologues of FGGY family of carbohydrate kinases (LOC_OS02G08130) = any of GSBRNA2T00099692001, GSBRNA2T00067405001
Leads to: step 2

Step 2: Glycerol-3-phosphate dehydrogenase
G3P + ubiquinone => DHAP + ubiquinol
Location: cytosol
Enzyme or catalyst: Homologues of glycerol-3-phosphate dehydrogenase (LOC_Os04g14790), glycerol-3-phosphate dehydrogenase (quinone) activity (EC 1.1.5.3)
Where:
  ubiquinone = ubiquinones
  DHAP = glycerone phosphate(2-)
  Homologues of glycerol-3-phosphate dehydrogenase (LOC_Os04g14790) = any of GSBRNA2T00000403001, LOC106357428, GSBRNA2T00146277001, GSBRNA2T00072892001, GSBRNA2T00110930001, GSBRNA2T00019941001

Participating genes (14): GSBRNA2T00000403001, GSBRNA2T00019941001, GSBRNA2T00030166001, GSBRNA2T00064232001, GSBRNA2T00067405001, GSBRNA2T00072892001, GSBRNA2T00099692001, GSBRNA2T00110930001, GSBRNA2T00146277001, LOC106353368, LOC106354846, LOC106357428, LOC106376655, LOC125576413